Organism: Gemmatimonas aurantiaca T-27. Proteins placed by automatic annotation (unreviewed entries).

Member: preQ1 synthase (EC 1.7.1.13). Genes: queF (GAU_3893, C1AEK8)
  7-aminomethyl-7-carbaguanine + 2 NADP(+) = 7-cyano-7-carbaguanine + 2 NADPH + 3 H(+) [RHEA:13409]
Member: tRNA-guanosine(34) preQ1 transglycosylase (EC 2.4.2.29). Genes: tgt (GAU_0627, C1A609), tgt (GAU_3043, C1AC58)
  7-aminomethyl-7-carbaguanine + guanosine(34) in tRNA = 7-aminomethyl-7-carbaguanosine(34) in tRNA + guanine [RHEA:24104]
Member: S-adenosylmethionine:tRNA ribosyltransferase-isomerase (EC 2.4.99.17). Genes: queA (GAU_0628, C1A610)
  7-aminomethyl-7-carbaguanosine(34) in tRNA + S-adenosyl-L-methionine = epoxyqueuosine(34) in tRNA + adenine + L-methionine + 2 H(+) [RHEA:32155]

Pathway: tRNA-queuosine biosynthesis (trna modification) in Gemmatimonas aurantiaca T-27.
